# Cell cycle organisation > germline development > gamete fusion > gamete adhesion factor (GEX2)

Organism: Acer truncatum
Source: MapMan bin assignment (PLAZA 5.0)

Genes assigned to this bin (1):
- Atru.chr4.2893

Identifier: 13.7.2.3
Parent bin: Cell cycle organisation > germline development > gamete fusion
